Pathway: beta-Alanine metabolism - Gloeobacter violaceus
KEGG pathway gvi00410
Organism: Gloeobacter violaceus (Prokaryotes > Bacteria > Cyanobacteriota > Gloeobacter)
Derived from the reference map by orthology, which does not show that the pathway is active here.
Class: Metabolism > Metabolism of other amino acids

## Reactions
- beta-Alanine <=> 3-Oxopropanoate. beta-Alanine + 2-Oxoglutarate <=> 3-Oxopropanoate + L-Glutamate (R00908, EC 2.6.1.19). Catalysed by 4-aminobutyrate aminotransferase: glr3849.
- beta-Alanine => Pantothenate. ATP + (R)-Pantoate + beta-Alanine <=> AMP + Diphosphate + Pantothenate (R02473, EC 6.3.2.1). Catalysed by pantoate ligase / CMP/dCMP kinase: gll1806.
- L-Aspartate => beta-Alanine. L-Aspartate <=> beta-Alanine + CO2 (R00489, EC 4.1.1.11). Catalysed by aspartate 1-decarboxylase: glr2845, glr4228.
